Organism: Flagellimonas lutaonensis. Proteins placed by automatic annotation (unreviewed entries).

Sub-pathway: CDP-diacylglycerol from sn-glycerol 3-phosphate
Step 3 of 3: phosphatidate cytidylyltransferase (EC 2.7.7.41). Genes: VC82_2200 (A0A0D5YVC0)
  a 1,2-diacyl-sn-glycero-3-phosphate + CTP + H(+) = a CDP-1,2-diacyl-sn-glycerol + diphosphate [RHEA:16229]

Pathway: CDP-diacylglycerol biosynthesis (phospholipid metabolism) in Flagellimonas lutaonensis.
